ubiquinol-7 biosynthesis (eukaryotic) in Hypericibacter adhaerens
Subsystem of Hypericibacter-adhaerens (paromita98/RECONSTRUCTION-OF-GENOME-SCALE-METABOLIC-MODEL), a genome-scale metabolic model of Hypericibacter adhaerens. It holds 13 reactions and 2 genes.

- S-Adenosyl-L-methionine + 3-Hexaprenyl-4,5-dihydroxybenzoate <=> H+ + S-Adenosyl-homocysteine + 3-Hexaprenyl-4-hydroxy-5-methoxybenzoate in the cytosol. S-adenosyl-L-methionine:3-hexaprenyl-4,5-dihydroxylate O-methyltransferase (EC 2.1.1.114), no gene assigned.
- S-Adenosyl-L-methionine + 3-Demethylubiquinone-9 <=> S-Adenosyl-homocysteine + Ubiquinone-9 in the cytosol. S-adenosyl-L-methionine:2-nonaprenyl-3-methyl-5-hydroxy-6-methoxy-1,4-benzoquinone 3-O-methyltransferase (EC 2.1.1.64), encoded by NZ_CP042582_1_4710571_4711293.
- S-Adenosyl-L-methionine + 2-Octaprenyl-3-methyl-5-hydroxy-6-methoxy-1,4-benzoquinol <=> H+ + S-Adenosyl-homocysteine + Ubiquinol-8 in the cytosol. 5-demethylubiquinone-8 methyltransferase (EC 2.1.1.64), encoded by NZ_CP042582_1_4710571_4711293.
- S-Adenosyl-L-methionine + 2-Octaprenyl-3-methyl-5-hydroxy-6-methoxy-1,4-benzoquinone <=> H+ + S-Adenosyl-homocysteine + Ubiquinone-8 in the cytosol. 3-demethylubiquinone-9 3-o-methyltransferase (EC 2.1.1.64), encoded by NZ_CP042582_1_4710571_4711293.
- S-Adenosyl-L-methionine + 2-Hexaprenyl-3-methyl-5-hydroxy-6-methoxy-1,4-benzoquinone <=> S-Adenosyl-homocysteine + Ubiquinone-6 in the cytosol. S-adenosyl-L-methionine:2-hexaprenyl-3-methyl-5-hydroxy-6-methoxy-1,4-benzoquinone 3-O-methyltransferase (EC 2.1.1.114), no gene assigned.
- S-Adenosyl-L-methionine + 3-Polyprenyl-4,5-dihydroxybenzoate <=> H+ + S-Adenosyl-homocysteine + 3-Polyprenyl-4-hydroxy-5-methoxybenzoate in the cytosol. S-adenosyl-L-methionine:3-Polyprenyl-4,5-dihydroxylate5-O-methyltransferase (EC 2.1.1.114), no gene assigned.
- S-Adenosyl-L-methionine + 2-Polyprenyl-3-methyl-5-hydroxy-6-methoxy-1,4-benzoquinone <=> H+ + S-Adenosyl-homocysteine + Q in the cytosol. R08781 (EC 2.1.1.64), encoded by NZ_CP042582_1_4710571_4711293.
- S-Adenosyl-L-methionine + 2-Hexaprenyl-6-methoxy-1,4-benzoquinone => H+ + S-Adenosyl-homocysteine + 2-Hexaprenyl-3-methyl-6-methoxy-1,4-benzoquinone in the cytosol. rxn03391 (EC 2.1.1.201), encoded by NZ_CP042582_1_5861525_5860770.
- S-Adenosyl-L-methionine + 2-Octaprenyl-6-methoxy-1,4-benzoquinone => H+ + S-Adenosyl-homocysteine + 2-Octaprenyl-3-methyl-6-methoxy-1,4-benzoquinone in the cytosol. rxn03397_c0 (EC 2.1.1.201), encoded by NZ_CP042582_1_5861525_5860770.
- 4-Hydroxybenzoate + all-trans-Hexaprenyl diphosphate => PPi + H+ + 3-Hexaprenyl-4-hydroxybenzoate in the cytosol. rxn03894 (EC 2.5.1.39), no gene assigned.
- 4-Hydroxybenzoate + Solanesyl diphosphate => PPi + H+ + Nonaprenyl-4-hydroxybenzoate in the cytosol. solanesyl-diphosphate:4-hydroxybenzoate nonaprenyltransferase (EC 2.5.1.39), no gene assigned.
- S-Adenosyl-L-methionine + 2-Octaprenyl-6-methoxy-1,4-benzoquinol => H+ + S-Adenosyl-homocysteine + 2-Octaprenyl3-methyl-6-methoxy- 1,4-benzoquinol in the cytosol. 2-Octaprenyl-6-methoxy-benzoquinol methylase (EC 2.1.1.201), encoded by NZ_CP042582_1_5861525_5860770.
- S-Adenosyl-L-methionine + 2-Polyprenyl-6-methoxy-1,4-benzoquinone => H+ + S-Adenosyl-homocysteine + 2-Polyprenyl-3-methyl-6-methoxy-1,4-benzoquinone in the cytosol. R08774 (EC 2.1.1.201), encoded by NZ_CP042582_1_5861525_5860770.